1,4-dihydroxy-2-naphthoate biosynthesis in Corynebacterium humireducens NBRC 106098 = DSM 45392

Class: Quinol/quinone metabolism. Proteins placed by automatic annotation (unreviewed entries).

Sub-pathway: 1,4-dihydroxy-2-naphthoate from chorismate
Step 2 of 7: 2-succinyl-5-enolpyruvyl-6-hydroxy-3-cyclohexene-1-carboxylic-acid synthase (EC 2.2.1.9). Genes: menD (B842_01595, A0A0B5D031)
  isochorismate + 2-oxoglutarate + H(+) = 5-enolpyruvoyl-6-hydroxy-2-succinyl-cyclohex-3-ene-1-carboxylate + CO2 [RHEA:25593]
Step 4 of 7: o-succinylbenzoate synthase (EC 4.2.1.113). Genes: menC (B842_01585, A0A0B5D766)
  (1R,6R)-6-hydroxy-2-succinyl-cyclohexa-2,4-diene-1-carboxylate = 2-succinylbenzoate + H2O [RHEA:10196]
Step 6 of 7: 1,4-dihydroxy-2-naphthoyl-CoA synthase (EC 4.1.3.36). Genes: menB (B842_01575, A0A0B5D0K3)
  2-succinylbenzoyl-CoA + H(+) = 1,4-dihydroxy-2-naphthoyl-CoA + H2O [RHEA:26562]
